# Neurotrophin signaling pathway - Macaca fascicularis (crab-eating macaque)
KEGG pathway mcf04722
Organism: Macaca fascicularis (crab-eating macaque) (Eukaryotes > Animals > Mammals > Primates)
The steps and any description are KEGG's general ones. This genome's genes are matched to them by orthology.
Class: Organismal Systems > Nervous system

Neurotrophins are a family of trophic factors involved in differentiation and survival of neural cells. The neurotrophin family consists of nerve growth factor (NGF), brain derived neurotrophic factor (BDNF), neurotrophin 3 (NT-3), and neurotrophin 4 (NT-4). Neurotrophins exert their functions through engagement of Trk tyrosine kinase receptors or p75 neurotrophin receptor (p75NTR). Neurotrophin/Trk signaling is regulated by connecting a variety of intracellular signaling cascades, which include MAPK pathway, PI-3 kinase pathway, and PLC pathway, transmitting positive signals like enhanced survival and growth. On the other hand, p75NTR transmits both positive and nagative signals. These signals play an important role for neural development and additional higher-order activities such as learning and memory.

Interactions and regulation (reference wiring, genes placed by orthology)
  Key: -> activation, -| inhibition, => induced expression, =| repressed expression, --- binding, -+- dissociation, ..> indirect effect, -/- lost interaction, ... state change.
  NGF -> NTRK1; NGFR (binding/association)
  NTRK1 -> KIDINS220; SH2B2; SH2B3/SH2B1; SHC1 group (SHC1, SHC2, SHC3, SHC4); IRS1 (phosphorylation)
  NTRK1 -> FRS2; PLCG1/PLCG2
  NTRK1 --- GRB2; ABL1; MATK
  FRS2 --- CRK/CRKL
  CRK/CRKL --- RAPGEF1
  RAPGEF1 -> RAP1A/RAP1B
  RAP1A/RAP1B -> BRAF
  BRAF -> MAP2K1/MAP2K2
  MAP2K1/MAP2K2 -> MAPK3/MAPK1 (phosphorylation)
  MAPK3/MAPK1 -> RPS6KA2 group (RPS6KA2, RPS6KA3, RPS6KA1, RPS6KA6); RPS6KA5 (phosphorylation)
  MAPK3/MAPK1 -| HRAS/KRAS/NRAS (phosphorylation)
  HRAS/KRAS/NRAS -> RAF1/BRAF; PIK3R1 group (PIK3R1, PIK3R2, PIK3R3, PIK3CA, PIK3CB, PIK3CD)
  HRAS/KRAS/NRAS -> MAP3K3 (indirect effect)
  HRAS/KRAS/NRAS -> MAPK12 group (MAPK12, MAPK13, MAPK14, MAPK11) (phosphorylation, indirect effect)
  MAP3K3 -> MAP2K5 (phosphorylation)
  MAP2K5 -> MAPK7 (phosphorylation)
  MAPK7 -> RPS6KA2 group (phosphorylation)
  RPS6KA2 group -> ATF4 (phosphorylation)
  RPS6KA2 group -| HRAS/KRAS/NRAS (phosphorylation)
  ATF4 => BCL2
  RAF1/BRAF -> MAP2K1/MAP2K2 (phosphorylation)
  MAPK12 group -> MAPKAPK2 (phosphorylation)
  MAPKAPK2 -> ATF4
  PIK3R1 group -> AKT2/AKT1/AKT3; PDPK1 via Phosphatidylinositol-3,4,5-trisphosphate
  PDPK1 -> AKT2/AKT1/AKT3
  AKT2/AKT1/AKT3 -> NFKBIB/NFKBIA/NFKBIE (phosphorylation, indirect effect)
  AKT2/AKT1/AKT3 -| FOXO3; BAD; GSK3B (phosphorylation)
  FOXO3 => FASLG
  NFKBIB/NFKBIA/NFKBIE -+- NFKB1/RELA
  RPS6KA5 -> ATF4 (phosphorylation)
  KIDINS220 --- CRK/CRKL
  SH2B3/SH2B1 --- GRB2
  GRB2 --- SOS1/SOS2; PTPN11
  PTPN11 --- PIK3R1 group
  SOS1/SOS2 -> HRAS/KRAS/NRAS
  SH2B2 --- GRB2
  IRS1 -> PIK3R1 group
  SHC1 group --- GAB1; GRB2
  GAB1 --- PIK3R1 group
  PLCG1/PLCG2 -> PRKCD via Diacylglycerol
  PLCG1/PLCG2 -> CALM2 group (CALM2, CALM3, CALML3, CALML6, CALML4, CALM1, CALML5, 102144138 [CALM], 135970143 [CALM]) via Calcium cation
  CALM2 group -> CAMK2G group (CAMK2G, CAMK2D, CAMK2B, CAMK2A, CAMK4)
  CAMK2G group -> ATF4 (indirect effect)
  PRKCD -> MAP2K1/MAP2K2
  NGFR --- ARHGDIA/ARHGDIB/ARHGDIG; PRDM4; MAGED1; TRAF6; ZNF274; RIPK2; IRAK1 group (IRAK1, IRAK2, IRAK3, IRAK4); SORT1
  NGFR -| RHOA
  NGFR -> CDC42/102125726 [CDC42]; RAC1; BEX3
  NGFR -| PIK3R1 group via N-Acylsphingosine
  ARHGDIA/ARHGDIB/ARHGDIG -> RHOA
  TRAF6 ubiquitinates ZNF274
  TRAF6 -> MAPK9/MAPK10/MAPK8
  MAPK9/MAPK10/MAPK8 -> JUN; TP53
  TP53 -> BAX
  BEX3 --- YWHAE/101865451 [YWHAE]
  RAC1 -> MAP3K1; MAP3K5
  MAP3K5 -> MAP2K7
  MAP2K7 -> MAPK9/MAPK10/MAPK8
  MAP3K1 -> MAP2K7
  CDC42/102125726 [CDC42] -> MAP3K1; MAP3K5
  BDNF -> NTRK2; NGFR (binding/association)
  NTRK2 -> SH2B2; SH2B3/SH2B1; SHC1 group; IRS1 (phosphorylation)
  NTRK2 --- GRB2; ABL1; MATK
  NTRK2 -> PLCG1/PLCG2
  NTF4 -> NTRK2; NGFR (binding/association)
  NTF3 -> NTRK1; NTRK2; NTRK3; NGFR (binding/association)
  NTRK3 -> SH2B2; SH2B3/SH2B1; SHC1 group; IRS1 (phosphorylation)
  NTRK3 --- GRB2; ABL1; MATK
  NTRK3 -> PLCG1/PLCG2
  TP73 -| TP53
  the complex of IRAK1 group + TRAF6 -> IKBKB (indirect effect)
  IKBKB phosphorylates NFKBIB/NFKBIA/NFKBIE

Genes
  CAMK4 (101864901): calcium/calmodulin-dependent protein kinase type IV isoform X1 [K05869; EC 2.7.11.17]
  CRK (101865065): adapter molecule crk isoform X1 [K04438]
  CALM2 (101865168): calmodulin-2 isoform X2 [K02183]
  101865451: 14-3-3 protein epsilon [K06630]
  RHOA (101865630): transforming protein RhoA [K04513]
  CAMK2G (101865637): calcium/calmodulin-dependent protein kinase type II subunit gamma isoform X1 [K04515; EC 2.7.11.17]
  GAB1 (101865745): GRB2-associated-binding protein 1 isoform X3 [K09593]
  PIK3R1 (101866246): phosphatidylinositol 3-kinase regulatory subunit alpha isoform X2 [K02649]
  CAMK2D (101866326): calcium/calmodulin-dependent protein kinase type II subunit delta isoform X1 [K04515; EC 2.7.11.17]
  CALM3 (101866377): calmodulin-3 [K02183]
  PDPK1 (101866379): 3-phosphoinositide-dependent protein kinase 1 isoform X1 [K06276; EC 2.7.11.1]
  BRAF (101866436): serine/threonine-protein kinase B-raf isoform X1 [K04365; EC 2.7.11.1]
  RAC1 (101866593): ras-related C3 botulinum toxin substrate 1 isoform X2 [K04392]
  ARHGDIA (101866857): rho GDP-dissociation inhibitor 1 [K12462]
  ZNF274 (101867030): neurotrophin receptor-interacting factor homolog isoform X1 [K12458]
  MAPK12 (101867305): mitogen-activated protein kinase 12 isoform X1 [K04441; EC 2.7.11.24]
  RELA (101867324): transcription factor p65 isoform X1 [K04735]
  MAPK13 (101867352): mitogen-activated protein kinase 13 isoform X2 [K04441; EC 2.7.11.24]
  NFKBIA (101867458): NF-kappa-B inhibitor alpha [K04734]
  KIDINS220 (101925345): kinase D-interacting substrate of 220 kDa isoform X4 [K12460]
  MAP3K5 (101925657): mitogen-activated protein kinase kinase kinase 5 isoform X1 [K04426; EC 2.7.11.25]
  FOXO3 (101925779): forkhead box protein O3 isoform X1 [K09408]
  CDC42 (101925934): cell division control protein 42 homolog isoform X1 [K04393]
  CAMK2B (101926613): calcium/calmodulin-dependent protein kinase type II subunit beta isoform X1 [K04515; EC 2.7.11.17]
  MAPK14 (101926770): mitogen-activated protein kinase 14 isoform X3 [K04441; EC 2.7.11.24]
  CALML3 (102114795): calmodulin-like protein 3 [K02183]
  NGFR (102115306): tumor necrosis factor receptor superfamily member 16 [K02583]
  ABL1 (102115803): tyrosine-protein kinase ABL1 isoform X1 [K06619; EC 2.7.10.2]
  MAPK3 (102116996): mitogen-activated protein kinase 3 isoform X1 [K04371; EC 2.7.11.24]
  PLCG2 (102117471): 1-phosphatidylinositol 4,5-bisphosphate phosphodiesterase gamma-2 isoform X1 [K05859; EC 3.1.4.11]
  PSEN2 (102117766): presenilin-2 isoform X1 [K04522; EC 3.4.23.-]
  ATF4 (102117938): cyclic AMP-dependent transcription factor ATF-4 [K04374]
  IRS1 (102117978): insulin receptor substrate 1 [K16172]
  GRB2 (102118276): growth factor receptor-bound protein 2 isoform X1 [K04364]
  RPS6KA2 (102118317): ribosomal protein S6 kinase alpha-2 isoform X1 [K04373; EC 2.7.11.1]
  MAPK9 (102118497): mitogen-activated protein kinase 9 isoform X1 [K04440; EC 2.7.11.24]
  HRAS (102118744): GTPase HRas [K02833]
  MAP2K5 (102118759): dual specificity mitogen-activated protein kinase kinase 5 isoform X4 [K04463; EC 2.7.12.2]
  SH2B3 (102118836): SH2B adapter protein 3 isoform X1 [K12459]
  CALML6 (102119159): calmodulin-like protein 6 isoform X1 [K02183]
  IRAK3 (102119968): interleukin-1 receptor-associated kinase 3 isoform X1 [K04732; EC 2.7.11.1]
  BEX3 (102120889): protein BEX3 isoform X1 [K12465]
  MAPK10 (102121272): mitogen-activated protein kinase 10 isoform X1 [K04440; EC 2.7.11.24]
  SH2B2 (102121730): SH2B adapter protein 2 isoform X1 [K07193]
  BAD (102121921): bcl2-associated agonist of cell death [K02158]
  CALML4 (102122343): LOW QUALITY PROTEIN: calmodulin-like protein 4 [K02183]
  NTRK3 (102122449): NT-3 growth factor receptor isoform X6 [K05101; EC 2.7.10.1]
  CRKL (102122623): crk-like protein [K04438]
  PIK3CA (102122725): phosphatidylinositol 4,5-bisphosphate 3-kinase catalytic subunit alpha isoform isoform X1 [K00922; EC 2.7.1.153]
  MAP3K1 (102123041): mitogen-activated protein kinase kinase kinase 1 isoform X3 [K04416; EC 2.7.11.25]
  SORT1 (102123074): sortilin isoform X1 [K12388]
  TP73 (102124774): tumor protein p73 isoform X2 [K10148]
  PIK3R2 (102124804): phosphatidylinositol 3-kinase regulatory subunit beta [K02649]
  RAF1 (102125312): RAF proto-oncogene serine/threonine-protein kinase isoform X1 [K04366; EC 2.7.11.1]
  SHC2 (102125325): SHC-transforming protein 2 isoform X1 [K17447]
  102125726: cell division control protein 42 homolog [K04393]
  BDNF (102126294): neurotrophic factor BDNF precursor form isoform X1 [K04355]
  MAPK8 (102126339): mitogen-activated protein kinase 8 isoform X2 [K04440; EC 2.7.11.24]
  JUN (102126446): transcription factor Jun [K04448]
  CAMK2A (102126681): calcium/calmodulin-dependent protein kinase type II subunit alpha isoform X1 [K04515; EC 2.7.11.17]
  MAP2K7 (102126975): dual specificity mitogen-activated protein kinase kinase 7 isoform X2 [K04431; EC 2.7.12.2]
  NTF3 (102128547): neurotrophin-3 isoform X4 [K04356]
  TRAF6 (102128596): TNF receptor-associated factor 6 [K03175; EC 2.3.2.27]
  NTRK1 (102129364): high affinity nerve growth factor receptor isoform X1 [K03176; EC 2.7.10.1]
  PTPN11 (102129572): tyrosine-protein phosphatase non-receptor type 11 isoform X2 [K07293; EC 3.1.3.48]
  NFKBIB (102130059): NF-kappa-B inhibitor beta isoform X1 [K02581]
  NFKBIE (102130086): NF-kappa-B inhibitor epsilon [K05872]
  SHC3 (102130150): SHC-transforming protein 3 isoform X1 [K17448]
  SHC4 (102130383): SHC-transforming protein 4 isoform X1 [K17449]
  MAPKAPK2 (102131033): MAP kinase-activated protein kinase 2 isoform X2 [K04443; EC 2.7.11.1]
  CALM1 (102131162): calmodulin-1 [K02183]
  KRAS (102131483): GTPase KRas isoform X1 [K07827]
  MAP3K3 (102132095): mitogen-activated protein kinase kinase kinase 3 isoform X1 [K04421; EC 2.7.11.25]
  BAX (102132255): apoptosis regulator BAX isoform X7 [K02159]
  NGF (102132327): beta-nerve growth factor isoform X1 [K02582]
  NTRK2 (102132446): BDNF/NT-3 growth factors receptor isoform X3 [K04360; EC 2.7.10.1]
  AKT2 (102132744): RAC-beta serine/threonine-protein kinase isoform X1 [K04456; EC 2.7.11.1]
  RAP1B (102133022): ras-related protein Rap-1b isoform X1 [K07836]
  MAPK7 (102133212): mitogen-activated protein kinase 7 isoform X3 [K04464; EC 2.7.11.24]
  GSK3B (102133756): glycogen synthase kinase-3 beta isoform X1 [K03083; EC 2.7.11.26]
  PRDM4 (102134175): PR domain zinc finger protein 4 isoform X1 [K12463; EC 2.1.1.-]
  MAPK11 (102134421): mitogen-activated protein kinase 11 isoform X1 [K04441; EC 2.7.11.24]
  RPS6KA3 (102134699): ribosomal protein S6 kinase alpha-3 isoform X3 [K04373; EC 2.7.11.1]
  IRAK1 (102134829): interleukin-1 receptor-associated kinase 1 isoform X1 [K04730; EC 2.7.11.1]
  SOS1 (102135079): son of sevenless homolog 1 isoform X1 [K03099]
  IRAK2 (102135140): interleukin-1 receptor-associated kinase-like 2 isoform X6 [K04731; EC 2.7.11.1]
  TP53 (102135998): cellular tumor antigen P53 [K04451]
  PRKCD (102136158): protein kinase C delta type [K06068; EC 2.7.11.13]
  MATK (102136833): megakaryocyte-associated tyrosine-protein kinase isoform X2 [K08888; EC 2.7.10.2]
  PIK3R3 (102137291): phosphatidylinositol 3-kinase regulatory subunit gamma isoform X1 [K02649]
  RAPGEF1 (102137533): rap guanine nucleotide exchange factor 1 isoform X5 [K06277]
  RPS6KA5 (102137672): ribosomal protein S6 kinase alpha-5 isoform X1 [K04445; EC 2.7.11.1]
  NRAS (102137913): GTPase NRas [K07828]
  BCL2 (102138212): apoptosis regulator Bcl-2 [K02161]
  NFKB1 (102138273): nuclear factor NF-kappa-B p105 subunit isoform X3 [K02580]
  SOS2 (102138313): son of sevenless homolog 2 isoform X1 [K03099]
  RPS6KA1 (102138330): ribosomal protein S6 kinase alpha-1 isoform X2 [K04373; EC 2.7.11.1]
  MAGED1 (102138622): melanoma-associated antigen D1 isoform X2 [K12464]
  PSEN1 (102138674): presenilin-1 isoform X1 [K04505; EC 3.4.23.-]
  PLCG1 (102138726): 1-phosphatidylinositol 4,5-bisphosphate phosphodiesterase gamma-1 isoform X1 [K01116; EC 3.1.4.11]
  FASLG (102139406): tumor necrosis factor ligand superfamily member 6 [K04389]
  NTF4 (102139472): neurotrophin-4 [K12457]
  IRAK4 (102140231): interleukin-1 receptor-associated kinase 4 isoform X1 [K04733; EC 2.7.11.1]
  YWHAE (102140425): 14-3-3 protein epsilon isoform X1 [K06630]
  ARHGDIB (102140490): rho GDP-dissociation inhibitor 2 [K12462]
  MAP2K2 (102140855): dual specificity mitogen-activated protein kinase kinase 2 isoform X1 [K04369; EC 2.7.12.2]
  MAP2K1 (102141214): dual specificity mitogen-activated protein kinase kinase 1 isoform X1 [K04368; EC 2.7.12.2]
  RIPK2 (102141511): receptor-interacting serine/threonine-protein kinase 2 isoform X1 [K08846; EC 2.7.11.1]
  PIK3CB (102142026): phosphatidylinositol 4,5-bisphosphate 3-kinase catalytic subunit beta isoform [K00922; EC 2.7.1.153]
  RPS6KA6 (102142347): ribosomal protein S6 kinase alpha-6 isoform X1 [K04373; EC 2.7.11.1]
  AKT1 (102142406): RAC-alpha serine/threonine-protein kinase [K04456; EC 2.7.11.1]
  ARHGDIG (102142597): rho GDP-dissociation inhibitor 3 isoform X1 [K12462]
  SHC1 (102142777): SHC-transforming protein 1 isoform X1 [K06279]
  FRS2 (102142977): fibroblast growth factor receptor substrate 2 [K12461]
  PIK3CD (102143464): phosphatidylinositol 4,5-bisphosphate 3-kinase catalytic subunit delta isoform isoform X1 [K00922; EC 2.7.1.153]
  102144138: calmodulin-1 [K02183]
  AKT3 (102144461): RAC-gamma serine/threonine-protein kinase isoform X4 [K04456; EC 2.7.11.1]
  RAP1A (102144586): ras-related protein Rap-1A isoform X1 [K04353]
  MAPK1 (102145011): mitogen-activated protein kinase 1 [K04371; EC 2.7.11.24]
  IKBKB (102146604): inhibitor of nuclear factor kappa-B kinase subunit beta isoform X1 [K07209; EC 2.7.11.10]
  CALML5 (102146976): calmodulin-like protein 5 [K02183]
  SH2B1 (102147269): SH2B adapter protein 1 isoform X1 [K12459]
  135970143: calmodulin [K02183]

Compounds on the reference map, across all species
Calcium cation; Diacylglycerol; N-Acylsphingosine; D-myo-Inositol 1,4,5-trisphosphate; Phosphatidylinositol-3,4,5-trisphosphate

Related pathways
  MAPK signaling pathway; Ubiquitin mediated proteolysis; Apoptosis; Long-term potentiation; Regulation of actin cytoskeleton

References
  Huang EJ and Reichardt LF. Trk receptors: roles in neuronal signal transduction. Annu Rev Biochem 72:609-42 (2003) doi:10.1146/annurev.biochem.72.121801.161629
  Patapoutian A and Reichardt LF. Trk receptors: mediators of neurotrophin action. Curr Opin Neurobiol 11:272-80 (2001) doi:10.1016/S0959-4388(00)00208-7
  Arevalo JC and Wu SH. Neurotrophin signaling: many exciting surprises! Cell Mol Life Sci 63:1523-37 (2006) doi:10.1007/s00018-006-6010-1
  Teng KK and Hempstead BL. Neurotrophins and their receptors: signaling trios in complex biological systems. Cell Mol Life Sci 61:35-48 (2004) doi:10.1007/s00018-003-3099-3
  Miller FD and Kaplan DR. Neurotrophin signalling pathways regulating neuronal apoptosis. Cell Mol Life Sci 58:1045-53 (2001) doi:10.1007/PL00000919
  Kaplan DR and Miller FD. Neurotrophin signal transduction in the nervous system. Curr Opin Neurobiol 10:381-91 (2000) doi:10.1016/S0959-4388(00)00092-1
  Reichardt LF. Neurotrophin-regulated signalling pathways. Philos Trans R Soc Lond B Biol Sci 361:1545-64 (2006) doi:10.1098/rstb.2006.1894
  Zampieri N and Chao MV. Mechanisms of neurotrophin receptor signalling. Biochem Soc Trans 34:607-11 (2006) doi:10.1042/BST0340607
  Rose CR et al. From modulator to mediator: rapid effects of BDNF on ion channels. Bioessays 26:1185-94 (2004) doi:10.1002/bies.20118
  Yano H and Chao MV. Neurotrophin receptor structure and interactions. Pharm Acta Helv 74:253-60 (2000) doi:10.1016/s0031-6865(99)00036-9
  Mukai J et al. NADE, a p75NTR-associated cell death executor, is involved in signal transduction mediated by the common neurotrophin receptor p75NTR. J Biol Chem 275:17566-70 (2000) doi:10.1074/jbc.C000140200
  Salehi AH et al. NRAGE, a novel MAGE protein, interacts with the p75 neurotrophin receptor and facilitates nerve growth factor-dependent apoptosis. Neuron 27:279-88 (2000) doi:10.1016/S0896-6273(00)00036-2
